AGORA2 Anaerostipes caccae ERR2221104: Tyrosine metabolism
Organism: Anaerostipes caccae ERR2221104
3 reactions and 7 genes.

- NAD+ + Prephenate => 3-(4-hydroxyphenyl)pyruvate + CO2 + NADH in the cytosol. prephenate dehydrogenase (EC 1.3.1.12), encoded by ERR2221104.contigs.RAST.CDS.2994.
- 2-Oxoglutarate + L-tyrosine <=> 3-(4-hydroxyphenyl)pyruvate + L-glutamate in the cytosol. Tyrosine Transaminase (EC 2.6.1.1, 2.6.1.5, 2.6.1.57, 2.6.1.9), encoded by (ERR2221104.contigs.RAST.CDS.3547 or ERR2221104.contigs.RAST.CDS.1754 or ERR2221104.contigs.RAST.CDS.3396 or ERR2221104.contigs.RAST.CDS.2732 or ERR2221104.contigs.RAST.CDS.1753) or ERR2221104.contigs.RAST.CDS.2732 or (ERR2221104.contigs.RAST.CDS.2733 and unknown gene).
- NADP+ + Prephenate => 3-(4-hydroxyphenyl)pyruvate + CO2 + NADPH in the cytosol. PrephenateNADP+ oxidoreductase(decarboxylating) (EC 1.3.1.13), encoded by ERR2221104.contigs.RAST.CDS.2994.

Genes: ERR2221104.contigs.RAST.CDS.2994, ERR2221104.contigs.RAST.CDS.3547, ERR2221104.contigs.RAST.CDS.1754, ERR2221104.contigs.RAST.CDS.3396, ERR2221104.contigs.RAST.CDS.2732, ERR2221104.contigs.RAST.CDS.1753, ERR2221104.contigs.RAST.CDS.2733